Coenzyme A biosynthesis in Yoonia tamlensis

Class: Cofactor biosynthesis. Proteins placed by automatic annotation (unreviewed entries).

Sub-pathway: CoA from (R)-pantothenate
Step 1 of 5: pantothenate kinase (EC 2.7.1.33). Genes: coaX (SAMN04488005_1745, A0A1I6GJE8)
  (R)-pantothenate + ATP = (R)-4'-phosphopantothenate + ADP + H(+) [RHEA:16373]
Step 3 of 5: phosphopantothenoylcysteine decarboxylase (EC 4.1.1.36); phosphopantothenate--cysteine ligase (CTP) (EC 6.3.2.5). Genes: coaBC (SAMN04488005_2260, A0A1I6GWD2)
  N-[(R)-4-phosphopantothenoyl]-L-cysteine + H(+) = (R)-4'-phosphopantetheine + CO2 [RHEA:16793]
  (R)-4'-phosphopantothenate + L-cysteine + CTP = N-[(R)-4-phosphopantothenoyl]-L-cysteine + CMP + diphosphate + H(+) [RHEA:19397]
Step 4 of 5: pantetheine-phosphate adenylyltransferase (EC 2.7.7.3). Genes: coaD (SAMN04488005_1093, A0A1I6G512)
  (R)-4'-phosphopantetheine + ATP + H(+) = 3'-dephospho-CoA + diphosphate [RHEA:19801]
Step 5 of 5: dephospho-CoA kinase (EC 2.7.1.24). Genes: coaE (SAMN04488005_2707, A0A1I6HHP1)
  3'-dephospho-CoA + ATP = ADP + CoA + H(+) [RHEA:18245]
